EMBL GEMs Desulfitobacterium dehalogenans ATCC 51507: Vitamins and Cofactor Biosynthesis
Organism: Desulfitobacterium dehalogenans ATCC 51507
7 reactions and 5 genes.
The model file names no subsystems; reactions are grouped by the subsystem or pathway that their identifiers have in BiGG, VMH, KEGG or MetaCyc, so a group may be only a fragment of its pathway.

1. Hydroxymethylpyrimidine kinase (CTP) (HMPK2)
   4-Amino-5-hydroxymethyl-2-methylpyrimidine + CTP -> 4-Amino-2-methyl-5-phosphomethylpyrimidine + CDP + H+  (cytosol)
   Genes: WP_014793885.1

2. Hydroxymethylpyrimidine kinase (UTP) (HMPK3)
   4-Amino-5-hydroxymethyl-2-methylpyrimidine + UTP -> 4-Amino-2-methyl-5-phosphomethylpyrimidine + H+ + UDP  (cytosol)
   Genes: WP_014793885.1

3. Hydroxymethylpyrimidine kinase (GTP) (HMPK4)
   4-Amino-5-hydroxymethyl-2-methylpyrimidine + GTP -> 4-Amino-2-methyl-5-phosphomethylpyrimidine + GDP + H+  (cytosol)
   Genes: WP_014793885.1

4. 5,10-methylenetetrahydrofolate reductase (FADH2) (MTHFR), EC 1.7.99.5
   FADH2 + H+ + 5,10-Methylenetetrahydrofolate -> 5-Methyltetrahydrofolate + FAD  (cytosol)
   Genes: WP_014792059.1

5. Phosphopantothenate-cysteine ligase (PPNCL), EC 6.3.2.5
   D-4'-Phosphopantothenate + CTP + L-Cysteine -> N-((R)-4-Phosphopantothenoyl)-L-cysteine + CDP + H+ + Phosphate  (cytosol)
   Genes: WP_014795108.1

6. Oxygen Independent coproporphyrinogen-III oxidase (CPPPGOAN2)
   2 S-Adenosyl-L-methionine + Coproporphyrinogen III + 2 NADPH + 2 Ferredoxin (oxidized form 4:2) -> 2 CO2 + 2 5'-Deoxyadenosine + 2 H+ + 2 L-Methionine + 2 NADP+ + Protoporphyrinogen IX + 2 Ferredoxin (reduced form 4:2)  (cytosol)
   Genes: WP_014795416.1

7. 2C-methyl-D-erythritol 2,4 cyclodiphosphate dehydratase (MECDPDH4)
   2-C-methyl-D-erythritol 2,4-cyclodiphosphate + H+ + Ferredoxin (reduced form 4:2) -> 1-hydroxy-2-methyl-2-(E)-butenyl 4-diphosphate + H2O + Ferredoxin (oxidized form 4:2)  (cytosol)
   Genes: WP_014794872.1